A KEGG organism pathway
Organism: Phascolarctos cinereus (koala) (Eukaryotes > Animals > Mammals > other Metatheria)
The steps and any description are KEGG's general ones. This genome's genes are matched to them by orthology.

## Interactions and regulation (reference wiring, genes placed by orthology)
Key: -> activation, -| inhibition, => induced expression, =| repressed expression, --- binding, -+- dissociation, ..> indirect effect, -/- lost interaction, ... state change.
CD80/CD86 -> CD28
FASLG -> FAS
CD40LG -> CD40
LOC110214297/LOC110214304 --- 110199312 [MHC1] group (110199312 [MHC1], 110199325 [MHC1], 110199390 [MHC1], 110199902 [MHC1], 110202415 [MHC1], 110202416 [MHC1], 110203128 [MHC1], 110203695 [MHC1], 110218416 [MHC1], 110218421 [MHC1], 110218435 [MHC1], 110218436 [MHC1], 110218438 [MHC1], 110218444 [MHC1], 110218456 [MHC1], 110218463 [MHC1], 110218465 [MHC1], 110223003 [MHC1], 110223021 [MHC1], 110223022 [MHC1], 110199338 [MHC2], 110199339 [MHC2], 110199388 [MHC2], 110199389 [MHC2], 110199403 [MHC2], 110199459 [MHC2], 110199460 [MHC2], 110201282 [MHC2], 110203296 [MHC2], 110204537 [MHC2])

## Genes
110220292: granzyme B [K01353; EC 3.4.21.79]
TNF (110199397): tumor necrosis factor [K03156]
CD40 (110193707): tumor necrosis factor receptor superfamily member 5 isoform X1 [K03160]
CD40LG (110197721): CD40 ligand [K03161]
FASLG (110197002): tumor necrosis factor ligand superfamily member 6 [K04389]
FAS (110198951): tumor necrosis factor receptor superfamily member 6 [K04390]
IFNG (110211092): interferon gamma isoform X1 [K04687]
IL12A (110210080): interleukin-12 subunit alpha [K05406]
CD80 (110208066): T-lymphocyte activation antigen CD80 isoform X1 [K05412]
CD86 (110208102): T-lymphocyte activation antigen CD86 [K05413]
IL12B (110212378): interleukin-12 subunit beta [K05425]
IL5 (110211821): interleukin-5 [K05428]
IL2 (110223001): interleukin-2-like [K05429]
IL4 (110211817): interleukin-4 [K05430]
IL10 (110219537): interleukin-10 [K05443]
CD28 (110198515): T-cell-specific surface glycoprotein CD28 [K06470]
110199312: H-2 class I histocompatibility antigen, D-D alpha chain-like isoform X1 [K06751]
110199325: BOLA class I histocompatibility antigen, alpha chain BL3-7-like [K06751]
110199390: DLA class I histocompatibility antigen, A9\/A9 alpha chain-like isoform X1 [K06751]
110199902: HLA class I histocompatibility antigen, A-11 alpha chain-like [K06751]
110202415: HLA class I histocompatibility antigen, A-69 alpha chain-like isoform X1 [K06751]
110202416: class I histocompatibility antigen, Gogo-OKO alpha chain-like isoform X1 [K06751]
110203128: class I histocompatibility antigen, Gogo-OKO alpha chain-like isoform X1 [K06751]
110203695: HLA class I histocompatibility antigen, B-8 alpha chain-like [K06751]
110218416: zinc-alpha-2-glycoprotein-like isoform X1 [K06751]
110218421: class I histocompatibility antigen, F10 alpha chain-like [K06751]
110218435: zinc-alpha-2-glycoprotein-like isoform X1 [K06751]
110218436: zinc-alpha-2-glycoprotein-like isoform X1 [K06751]
110218438: major histocompatibility complex class I-related gene protein-like isoform X1 [K06751]
110218444: class I histocompatibility antigen, F10 alpha chain-like [K06751]
110218456: zinc-alpha-2-glycoprotein-like [K06751]
110218463: zinc-alpha-2-glycoprotein-like isoform X1 [K06751]
110218465: major histocompatibility complex class I-related gene protein-like isoform X1 [K06751]
110223003: HLA class I histocompatibility antigen, B-40 alpha chain-like [K06751]
110223021: HLA class I histocompatibility antigen, B-35 alpha chain-like isoform X1 [K06751]
110223022: class I histocompatibility antigen, Gogo-OKO alpha chain-like [K06751]
110199338: rano class II histocompatibility antigen, A beta chain-like isoform X1 [K06752]
110199339: HLA class II histocompatibility antigen, DQ beta 2 chain-like [K06752]
110199388: H-2 class II histocompatibility antigen, A-R alpha chain-like [K06752]
110199389: mamu class II histocompatibility antigen, DR alpha chain-like [K06752]
110199403: rano class II histocompatibility antigen, A beta chain-like [K06752]
110199459: HLA class II histocompatibility antigen, DM beta chain isoform X1 [K06752]
110199460: HLA class II histocompatibility antigen, DM alpha chain isoform X1 [K06752]
110201282: H-2 class II histocompatibility antigen, E-S beta chain-like [K06752]
110203296: DLA class II histocompatibility antigen, DR-1 beta chain-like [K06752]
110204537: DLA class II histocompatibility antigen, DR-1 beta chain-like [K06752]
LOC110214297 (110214297): immunoglobulin heavy chain [K06856]
LOC110214304 (110214304): immunoglobulin heavy chain [K06856]
PRF1 (110200078): LOW QUALITY PROTEIN: perforin-1 [K07818]

Name of this pathway: Allograft rejection - Phascolarctos cinereus (koala)
KEGG pathway pcw05330
Class: Human Diseases > Immune disease

Allograft rejection is the consequence of the recipient's alloimmune response to nonself antigens expressed by donor tissues. After transplantation of organ allografts, there are two pathways of antigen presentation. In the direct pathway, recipient T cells react to intact allogeneic MHC molecules expressed on the surface of donor cells. This pathway would activate host CD4 or CD8 T cells. In contrast, donor MHC molecules (and all other proteins) shed from the graft can be taken up by host APCs and presented to recipient T cells in the context of self-MHC molecules - the indirect pathway. Such presentation activates predominantly CD4 T cells. A direct cytotoxic T-cell attack on graft cells can be made only by T cells that recognize the graft MHC molecules directly. Nontheless, T cells with indirect allospecificity can contribute to graft rejection by activating macrophages, which cause tissue injury and fibrosis, and are also likely to be important in the development of an alloantibody response to graft.
